# Glycerolipid metabolism - Sanguibacter biliveldensis
KEGG pathway sbil00561
Organism: Sanguibacter biliveldensis (Prokaryotes > Bacteria > Actinomycetota > Sanguibacter)
Projected from a reference pathway through KEGG orthologs, so not all of it need apply to this organism.
Only part of this genome's gene assignments is listed here.
Class: Metabolism > Lipid metabolism

Reactions
- 1-Acyl-sn-glycerol 3-phosphate => Phosphatidate. Phosphatidate + CoA <=> 1-Acyl-sn-glycerol 3-phosphate + Acyl-CoA (R02241, EC 2.3.1.51). Catalysed by 1-acyl-sn-glycerol-3-phosphate acyltransferase: SANBI_001506, SANBI_001916, SANBI_001946.
- sn-Glycerol 3-phosphate => Glycerol. sn-Glycerol 3-phosphate + H2O <=> Glycerol + Orthophosphate (R00841, EC 3.1.3.21). Catalysed by glycerol-1-phosphatase: SANBI_002172.
- Glycerol => sn-Glycerol 3-phosphate. ATP + Glycerol <=> ADP + sn-Glycerol 3-phosphate (R00847, EC 2.7.1.30). Catalysed by glycerol kinase: glpK (SANBI_000671).
- 1,2-Diacyl-sn-glycerol => Phosphatidate. ATP + 1,2-Diacyl-sn-glycerol <=> ADP + Phosphatidate (R02240, EC 2.7.1.107). Catalysed by diacylglycerol kinase (ATP): SANBI_001804.
- Digalactosyl-diacylglycerol => 1,2-Diacyl-3-beta-D-galactosyl-sn-glycerol. Digalactosyl-diacylglycerol + H2O <=> 1,2-Diacyl-3-beta-D-galactosyl-sn-glycerol + D-Galactose (R04470, EC 3.2.1.22). Catalysed by alpha-galactosidase: SANBI_000184; alpha-galactosidase: SANBI_000190, SANBI_003101, SANBI_003234.
- Glycerol <=> Glycerone. Glycerol + NAD+ <=> Glycerone + NADH + H+ (R01034, EC 1.1.1.6). Catalysed by glycerol dehydrogenase: SANBI_000028.
- Glycerone => Glycerone phosphate. Phosphoenolpyruvate + Glycerone <=> Pyruvate + Glycerone phosphate (R01012, EC 2.7.1.121). Catalysed by phosphoenolpyruvate---glycerone phosphotransferase subunit DhaK: dhaK (SANBI_002355); phosphoenolpyruvate---glycerone phosphotransferase subunit DhaL: dhaL (SANBI_002354); phosphoenolpyruvate---glycerone phosphotransferase subunit DhaM: dhaM (SANBI_002353).
- D-Glycerate => 2-Phospho-D-glycerate. D-Glycerate + ATP <=> 2-Phospho-D-glycerate + ADP (R08572, EC 2.7.1.165). Catalysed by glycerate 2-kinase: SANBI_001486.
- Glycerol <=> D-Glyceraldehyde. Glycerol + NADP+ <=> D-Glyceraldehyde + NADPH + H+ (R01041, EC 1.1.1.2). Catalysed by alcohol dehydrogenase (NADP+): SANBI_001902.
